L-kynurenine degradation in Polymorphospora rubra

Class: Amino-acid degradation. Proteins placed by automatic annotation (unreviewed entries).

Sub-pathway: L-alanine and anthranilate from L-kynurenine
Step 1 of 1: kynureninase (EC 3.7.1.3). Genes: kynU_2 (Prubr_59200, A0A810N9U8)
  3-hydroxy-L-kynurenine + H2O = 3-hydroxyanthranilate + L-alanine + H(+) [RHEA:25143]
  L-kynurenine + H2O = anthranilate + L-alanine + H(+) [RHEA:16813]
